# Cell cycle organisation > mitosis and meiosis > metaphase to anaphase transition > Anaphase-Promoting Complex/Cyclosome (APC/C)-dependent ubiquitination > regulatory protein (OSD1/UVI4)

Organism: Helianthus annuus
Source: MapMan bin assignment (PLAZA 5.0)

Genes assigned to this bin (4):
HanXRQChr05g0132771, HanXRQChr06g0172301, HanXRQChr06g0176361, HanXRQChr15g0483571

Identifier: 13.3.3.1.5
Parent bin: Cell cycle organisation > mitosis and meiosis > metaphase to anaphase transition > Anaphase-Promoting Complex/Cyclosome (APC/C)-dependent ubiquitination
